Organism: Acer truncatum
Source: MapMan bin assignment (PLAZA 5.0)

Polyketide/acetate pathway (5):
Atru.chr10.141, Atru.chr13.1263, Atru.chr4.1777, Atru.chr5.1871, Atru.chr6.2054

Anthocyanidins (4):
Atru.chr10.2045, Atru.chr11.1351, Atru.chr13.438, Atru.chr9.758

Chalcones (7):
Atru.chr4.1765 Atru.chr6.2711 Atru.chr4.1773 Atru.chr4.1767 Atru.chr13.1409 Atru.chr11.2072 Atru.chr12.698

Flavanones (2):
Atru.chr12.582, Atru.chr12.177

Flavones (2):
Atru.chr13.2623, Atru.chr12.2456

Dihydroflavonols (3):
Atru.chr9.401, Atru.chr3.2953, Atru.chr3.799

Flavonols (2):
Atru.chr4.1168, Atru.chr13.1396

Flavonol glycosides (16):
Atru.chr1.2825, Atru.chr11.1543, Atru.chr12.1745, Atru.chr5.2601, Atru.chr5.2602, Atru.chr5.2605, Atru.chr5.2613, Atru.chr5.2635, Atru.chr6.1305, Atru.chr7.728, Atru.chr9.460, Atru.chr9.464, Atru.chr9.465, Atru.chr9.608, Atru.chr9.620, Atru.chr9.623

Aurones (1):
Atru.chr10.1956

Isoflavonoids (7):
Atru.chr4.2508, Atru.chr6.2002, Atru.chr6.2003, Atru.chr6.1983, Atru.chr4.2509, Atru.chr13.2623, Atru.chr4.2511

MapMan bin: Secondary metabolism > phenolics > flavonoid biosynthesis
Identifier: 9.2.2
Parent bin: Secondary metabolism > phenolics
Child terms with annotated genes: Secondary metabolism > phenolics > flavonoid biosynthesis > polyketide/acetate pathway (5); Secondary metabolism > phenolics > flavonoid biosynthesis > anthocyanidins (4); Secondary metabolism > phenolics > flavonoid biosynthesis > chalcones (7); Secondary metabolism > phenolics > flavonoid biosynthesis > flavanones (2); Secondary metabolism > phenolics > flavonoid biosynthesis > flavones (2); Secondary metabolism > phenolics > flavonoid biosynthesis > dihydroflavonols (3); Secondary metabolism > phenolics > flavonoid biosynthesis > flavonols (2); Secondary metabolism > phenolics > flavonoid biosynthesis > flavonol glycosides (16); Secondary metabolism > phenolics > flavonoid biosynthesis > aurones (1); Secondary metabolism > phenolics > flavonoid biosynthesis > isoflavonoids (7)
